Organism: Pseudomonas frederiksbergensis. Proteins placed by automatic annotation (unreviewed entries).

Sub-pathway: N(2)-acetyl-L-ornithine from L-glutamate
Step 1 of 4: amino-acid N-acetyltransferase (EC 2.3.1.1). Genes: argA (BLL42_15180, A0A1J0EM70), argA (BK666_11300, A0A423K6Y2)
  L-glutamate + acetyl-CoA = N-acetyl-L-glutamate + CoA + H(+) [RHEA:24292]
Step 1 of 4: amino-acid N-acetyltransferase (EC 2.3.1.1); glutamate N-acetyltransferase (EC 2.3.1.35). Genes: argJ (BLL42_19785, A0A1J0ENZ6), argJ (BK666_04685, A0A423KEY1)
  L-glutamate + acetyl-CoA = N-acetyl-L-glutamate + CoA + H(+) [RHEA:24292]
  N(2)-acetyl-L-ornithine + L-glutamate = N-acetyl-L-glutamate + L-ornithine [RHEA:15349]
Step 2 of 4: acetylglutamate kinase (EC 2.7.2.8). Genes: argB (BLL42_14635, A0A1J0EM59), argB (BK666_29490, A0A423JMM7)
  N-acetyl-L-glutamate + ATP = N-acetyl-L-glutamyl 5-phosphate + ADP [RHEA:14629]
Step 3 of 4: N-acetyl-gamma-glutamyl-phosphate reductase (EC 1.2.1.38). Genes: argC (BLL42_16600, A0A1J0EMI1), argC (BK666_21545, A0A423JYF3)
  N-acetyl-L-glutamate 5-semialdehyde + phosphate + NADP(+) = N-acetyl-L-glutamyl 5-phosphate + NADPH + H(+) [RHEA:21588]
Step 4 of 4: acetylornithine transaminase (EC 2.6.1.11). Genes: argD (BLL42_18760, A0A1J0ENZ2), argD (BLL42_20440, A0A1J0EPD7), argD (BK666_25215, A0A423JU59), argD (BK666_08760, A0A423K9C9)
  N(2)-acetyl-L-ornithine + 2-oxoglutarate = N-acetyl-L-glutamate 5-semialdehyde + L-glutamate [RHEA:18049]

Sub-pathway: carbamoyl phosphate from bicarbonate
Step 1 of 1: carbamoyl-phosphate synthase (glutamine-hydrolyzing) (EC 6.3.5.5). Genes: carA (BLL42_09545, A0A1J0EJ77), carA (BK666_31440, A0A423JJ58)
  hydrogencarbonate + L-glutamine + 2 ATP + H2O = carbamoyl phosphate + L-glutamate + 2 ADP + phosphate + 2 H(+) [RHEA:18633]
  L-glutamine + H2O = L-glutamate + NH4(+) [RHEA:15889]
Step 1 of 1: carbamoyl-phosphate synthase (glutamine-hydrolyzing) (EC 6.3.5.5); carbamoyl-phosphate synthase (ammonia) (EC 6.3.4.16). Genes: carB (BLL42_09540, A0A1J0EIM6), carB (BK666_31435, A0A423JJ61)
  hydrogencarbonate + L-glutamine + 2 ATP + H2O = carbamoyl phosphate + L-glutamate + 2 ADP + phosphate + 2 H(+) [RHEA:18633]
  hydrogencarbonate + NH4(+) + 2 ATP = carbamoyl phosphate + 2 ADP + phosphate + 2 H(+) [RHEA:18029]

Sub-pathway: L-arginine from L-ornithine and carbamoyl phosphate
Step 2 of 3: argininosuccinate synthase (EC 6.3.4.5). Genes: argG (BLL42_19375, A0A1J0ENY5), argG (BK666_27465, A0A423JQ23)
  L-citrulline + L-aspartate + ATP = 2-(N(omega)-L-arginino)succinate + AMP + diphosphate + H(+) [RHEA:10932]
Step 3 of 3: argininosuccinate lyase (EC 4.3.2.1). Genes: argH (BLL42_14865, A0A1J0ELW6), argH (BK666_10945, A0A423K6W6), BK666_08880 (A0A423K9F1), argH (BK666_03240, A0A423KH27)
  2-(N(omega)-L-arginino)succinate = fumarate + L-arginine [RHEA:24020]

Pathway: L-arginine biosynthesis (amino-acid biosynthesis) in Pseudomonas frederiksbergensis.
